Lipoprotein biosynthesis (diacylglyceryl transfer) in Pseudonocardia endophytica

Class: Protein modification. Proteins placed by automatic annotation (unreviewed entries).

Member: phosphatidylglycerol--prolipoprotein diacylglyceryl transferase (EC 2.5.1.145). Genes: lgt (EV378_0768, A0A4R1I4L6)
  L-cysteinyl-[prolipoprotein] + a 1,2-diacyl-sn-glycero-3-phospho-(1'-sn-glycerol) = an S-1,2-diacyl-sn-glyceryl-L-cysteinyl-[prolipoprotein] + sn-glycerol 1-phosphate + H(+) [RHEA:56712]
